ABC transporters - Pseudoduganella plicata
KEGG pathway mpli02010
Organism: Pseudoduganella plicata (Prokaryotes > Bacteria > Betaproteobacteria > Pseudoduganella)
Projected from a reference pathway through KEGG orthologs, so not all of it need apply to this organism.
Class: Environmental Information Processing > Membrane transport

## Interactions and regulation (reference wiring, genes placed by orthology)
Sulfate/Thiosulfate is linked to the complex of E1742_10265 [cysA] + cysW + cysT + E1742_05750 [cysP] (relation type not given).
Orthophosphate is linked to the complex of pstB + pstA + pstC + pstS (relation type not given).
Tungstate is linked to the complex of E1742_05960 [tupC] + E1742_05965 [tupB] + E1742_05955 [tupA] (relation type not given).
Orthophosphoric monoester is linked to phnE/E1742_25390 [phnE] (relation type not given).
Lipopolysaccharide is linked to the complex of E1742_11220 [wzt] + E1742_11215 [wzm] (relation type not given).
Alkanesulfonate is linked to the complex of E1742_13725 [ssuB] + E1742_13720 [ssuC] + E1742_13730 [ssuA] (relation type not given).
L-Glutamate/L-Aspartate is linked to E1742_14700 [gltL] (relation type not given).
Sodium cation is linked to the complex of E1742_20310 [natA] + E1742_20305 [natB] (relation type not given).
Fe3+ is linked to the complex of E1742_09570 [afuC] + E1742_09575 [afuB] + E1742_09580 [afuA] (relation type not given).
Molybdate is linked to the complex of E1742_24890 [modC] + modB + modA (relation type not given).
Lipoprotein is linked to the complex of lolD + E1742_01970 [lolC_E_F]/E1742_01975 [lolC_E_F] (relation type not given).
Lipopolysaccharide is linked to the complex of lptB + lptG + lptF (relation type not given).
Maltose/Maltodextrin is linked to ugpC/E1742_01675 [msmX] (relation type not given).
Betaine/Choline/L-Proline is linked to the complex of proV + proW + proX (relation type not given).
Betaine/Choline/L-Proline is linked to E1742_12900 [opuC] (relation type not given).
Galactose oligosaccharide/Cyclomaltodextrin/Maltodextrin is linked to ugpC/E1742_01675 [msmX] (relation type not given).
L-Valine/L-Leucine/L-Isoleucine is linked to the complex of E1742_06085 [livF] group (E1742_06085 [livF], E1742_10335 [livF], E1742_11445 [livF], E1742_15920 [livF]) + E1742_06080 [livG] group (E1742_06080 [livG], E1742_10340 [livG], E1742_11440 [livG], E1742_15925 [livG]) + E1742_06075 [livM] group (E1742_06075 [livM], E1742_10345 [livM], E1742_11435 [livM], E1742_15905 [livM]) + E1742_06070 [livH] group (E1742_06070 [livH], E1742_10350 [livH], E1742_11430 [livH], E1742_15910 [livH]) + E1742_06065 [livK] group (E1742_06065 [livK], E1742_10640 [livK], E1742_10645 [livK], E1742_11030 [livK], E1742_11450 [livK], E1742_15915 [livK], E1742_19565 [livK]) (relation type not given).
Melibiose/Raffinose/Isomaltotriose is linked to ugpC/E1742_01675 [msmX] (relation type not given).
Mannitol/D-Sorbitol is linked to ugpC/E1742_01675 [msmX] (relation type not given).
Sucrose/Maltose/alpha,alpha-Trehalose is linked to ugpC/E1742_01675 [msmX] (relation type not given).
alpha,alpha-Trehalose/Maltose is linked to ugpC (relation type not given).
Cellobiose is linked to ugpC/E1742_01675 [msmX] (relation type not given).
Chitobiose is linked to the complex of E1742_22695 [chiG] + E1742_22700 [chiF] + E1742_22705 [chiE] (relation type not given).
alpha-1,5-L-Arabinobiose/alpha-1,5-L-Arabinotriose/alpha-1,5-L-Arabinotetraose is linked to ugpC/E1742_01675 [msmX] (relation type not given).
Chitobiose is linked to ugpC/E1742_01675 [msmX] (relation type not given).
Phospholipid is linked to the complex of E1742_14950 [mlaF]/E1742_16790 [mlaF] + mlaE/E1742_07165 [mlaE]/E1742_14945 [mlaE] + E1742_16810 [mlaC] + mlaD/E1742_07170 [mlaD]/E1742_14955 [mlaD] + E1742_16815 [mlaB] (relation type not given).
D-Glucose/D-Mannose is linked to the complex of ugpC/E1742_01675 [msmX] + E1742_01670 [gtsC]/E1742_13675 [gtsC] + E1742_01665 [gtsB]/E1742_13670 [gtsB] + E1742_01660 [gtsA]/E1742_13655 [gtsA]/E1742_13665 [gtsA] (relation type not given).
Adenosine/Inosine/Uridine is linked to the complex of E1742_16460 [bmpA]/E1742_21395 [bmpA] + E1742_16485 [nupC]/E1742_21380 [nupC] + E1742_16475 [nupA]/E1742_21390 [nupA] + E1742_16480 [nupB]/E1742_21385 [nupB] (relation type not given).
D-Xylose is linked to the complex of xylG + E1742_23090 [xylH] + xylF (relation type not given).
AI-2/D-Ribose/D-Xylose is linked to the complex of E1742_04205 [rbsA]/E1742_06510 [rbsA] + E1742_04210 [rbsC]/E1742_06505 [rbsC] + E1742_04215 [rbsB]/E1742_06515 [rbsB] (relation type not given).
D-Galactofuranose is linked to the complex of E1742_06230 [ytfQ]/E1742_25175 [ytfQ] + E1742_06225 [ytfR] + yjfF/E1742_06220 [ytfT] (relation type not given).
D-Rhamnose is linked to the complex of E1742_22090 [rhaT] + E1742_22080 [rhaQ] + E1742_22085 [rhaP] + rhaS (relation type not given).
Glycerol is linked to the complex of E1742_11525 [glpS] + E1742_11510 [glpQ] + E1742_11515 [glpP] + E1742_11500 [glpV] + E1742_11520 [glpT] (relation type not given).

## Genes
E1742_05750: sulfate ABC transporter substrate-binding protein [K02048]
E1742_10290: sulfate ABC transporter substrate-binding protein [K23163]
cysT (E1742_10275): sulfate ABC transporter permease subunit CysT [K02046]
cysW (E1742_10270): sulfate ABC transporter permease subunit CysW [K02047]
E1742_10265: sulfate ABC transporter ATP-binding protein [K02045; EC 7.3.2.3]
E1742_05955: tungsten ABC transporter substrate-binding protein [K05772]
E1742_05965: ABC transporter permease subunit [K05773]
E1742_05960: energy-coupling factor ABC transporter ATP-binding protein [K06857; EC 7.3.2.6]
E1742_13730: ABC transporter substrate-binding protein [K15553]
E1742_13720: ABC transporter permease [K15554]
E1742_13725: ABC transporter ATP-binding protein [K15555; EC 7.6.2.14]
modA (E1742_24880): molybdate ABC transporter substrate-binding protein [K02020]
modB (E1742_24885): molybdate ABC transporter permease subunit [K02018]
E1742_24890: ATP-binding cassette domain-containing protein [K02017; EC 7.3.2.5]
E1742_09580: ABC transporter substrate-binding protein [K02012]
E1742_09575: iron ABC transporter permease [K02011]
E1742_09570: ABC transporter ATP-binding protein [K02010; EC 7.2.2.7]
proX (E1742_04480): glycine betaine/L-proline ABC transporter substrate-binding protein ProX [K02002]
proW (E1742_04485): glycine betaine/L-proline ABC transporter permease ProW [K02001]
proV (E1742_04490): glycine betaine/L-proline ABC transporter ATP-binding protein ProV [K02000; EC 7.6.2.9]
E1742_12900: ABC transporter permease subunit [K05845]
ugpC (E1742_23000): sn-glycerol-3-phosphate ABC transporter ATP-binding protein UgpC [K10111; EC 7.5.2.-]
E1742_01675: ABC transporter ATP-binding protein [K10112; EC 7.5.2.-]
ugpC (E1742_13680): sn-glycerol-3-phosphate ABC transporter ATP-binding protein UgpC [K10112; EC 7.5.2.-]
E1742_22705: extracellular solute-binding protein [K17244]
E1742_22700: sugar ABC transporter permease [K17245]
E1742_22695: carbohydrate ABC transporter permease [K17246]
E1742_16810: ABC transporter substrate-binding protein [K07323]
E1742_07170: MCE family protein [K02067]
E1742_14955: MCE family protein [K02067]
mlaD (E1742_16800): outer membrane lipid asymmetry maintenance protein MlaD [K02067]
E1742_07165: ABC transporter permease [K02066]
E1742_14945: ABC transporter permease [K02066]
mlaE (E1742_16795): lipid asymmetry maintenance ABC transporter permease subunit MlaE [K02066]
E1742_16815: STAS domain-containing protein [K07122]
E1742_14950: ATP-binding cassette domain-containing protein [K02065]
E1742_16790: ABC transporter ATP-binding protein [K02065]
E1742_16460: BMP family ABC transporter substrate-binding protein [K07335]
E1742_21395: BMP family ABC transporter substrate-binding protein [K07335]
E1742_16480: ABC transporter permease [K23535]
E1742_21385: ABC transporter permease [K23535]
E1742_16485: ABC transporter permease [K23536]
E1742_21380: ABC transporter permease [K23536]
E1742_16475: ABC transporter ATP-binding protein [K23537]
E1742_21390: ABC transporter ATP-binding protein [K23537]
E1742_01660: carbohydrate ABC transporter substrate-binding protein [K17315]
E1742_13655: carbohydrate ABC transporter substrate-binding protein [K17315]
E1742_13665: carbohydrate ABC transporter substrate-binding protein [K17315]
E1742_01665: sugar ABC transporter permease [K17316]
E1742_13670: sugar ABC transporter permease [K17316]
E1742_01670: carbohydrate ABC transporter permease [K17317]
E1742_13675: carbohydrate ABC transporter permease [K17317]
E1742_04215: ABC transporter substrate-binding protein [K10439]
E1742_06515: sugar ABC transporter substrate-binding protein [K10439]
E1742_04210: ABC transporter permease [K10440]
E1742_06505: ABC transporter permease [K10440]
E1742_04205: sugar ABC transporter ATP-binding protein [K10441; EC 7.5.2.7]
E1742_06510: sugar ABC transporter ATP-binding protein [K10441; EC 7.5.2.7]
E1742_06230: ABC transporter substrate-binding protein [K23508]
E1742_25175: ABC transporter substrate-binding protein [K23508]
yjfF (E1742_06215): sugar ABC transporter permease YjfF [K23509]
E1742_06220: ABC transporter permease [K23509]
E1742_06225: sugar ABC transporter ATP-binding protein [K10820; EC 7.5.2.9]
xylF (E1742_06445): D-xylose ABC transporter substrate-binding protein [K10543]
xylF (E1742_23100): D-xylose ABC transporter substrate-binding protein [K10543]
E1742_23090: sugar ABC transporter permease [K10544]
xylG (E1742_23095): D-xylose ABC transporter ATP-binding protein [K10545; EC 7.5.2.10]
rhaS (E1742_22095): rhamnose ABC transporter substrate-binding protein [K10559]
E1742_22085: ABC transporter permease [K10560]
E1742_22080: ABC transporter permease [K10561]
E1742_22090: sugar ABC transporter ATP-binding protein [K10562; EC 7.5.2.-]
E1742_11500: carbohydrate ABC transporter substrate-binding protein [K17321]
E1742_11515: sugar ABC transporter permease [K17322]
E1742_11510: carbohydrate ABC transporter permease [K17323]
E1742_11525: ABC transporter ATP-binding protein [K17324]
E1742_11520: ABC transporter ATP-binding protein [K17325]
pstS (E1742_25615): phosphate ABC transporter substrate-binding protein PstS [K02040]
pstC (E1742_25620): phosphate ABC transporter permease subunit PstC [K02037]
pstA (E1742_25625): phosphate ABC transporter permease PstA [K02038]
pstB (E1742_25630): phosphate ABC transporter ATP-binding protein PstB [K02036; EC 7.3.2.1]
phnE (E1742_25385): phosphonate ABC transporter, permease protein PhnE [K02042]
E1742_25390: ABC transporter permease [K02042]
E1742_14700: amino acid ABC transporter ATP-binding protein [K10004; EC 7.4.2.1]
E1742_06065: amino acid ABC transporter substrate-binding protein [K01999]
E1742_10640: branched-chain amino acid ABC transporter substrate-binding protein [K01999]
E1742_10645: branched-chain amino acid ABC transporter substrate-binding protein [K01999]
E1742_11030: branched-chain amino acid ABC transporter substrate-binding protein [K01999]
E1742_11450: ethanolamine utilization protein EutJ [K01999]
E1742_15915: ABC transporter substrate-binding protein [K01999]
E1742_19565: branched-chain amino acid ABC transporter substrate-binding protein [K01999]
E1742_06070: branched-chain amino acid ABC transporter permease [K01997]
E1742_10350: branched-chain amino acid ABC transporter permease [K01997]
E1742_11430: branched-chain amino acid ABC transporter permease [K01997]
E1742_15910: branched-chain amino acid ABC transporter permease [K01997]
E1742_06075: branched-chain amino acid ABC transporter permease [K01998]
E1742_10345: ABC transporter ATP-binding protein [K01998]
E1742_11435: branched-chain amino acid ABC transporter permease [K01998]
E1742_15905: branched-chain amino acid ABC transporter permease [K01998]
E1742_06080: ABC transporter ATP-binding protein [K01995]
E1742_10340: ABC transporter ATP-binding protein [K01995]
E1742_11440: ABC transporter ATP-binding protein [K01995]
E1742_15925: ABC transporter ATP-binding protein [K01995]
E1742_06085: ABC transporter ATP-binding protein [K01996]
E1742_10335: ABC transporter ATP-binding protein [K01996]
E1742_11445: ABC transporter ATP-binding protein [K01996]
E1742_15920: ABC transporter ATP-binding protein [K01996]
E1742_11215: ABC transporter permease [K09690]
E1742_11220: ABC transporter ATP-binding protein [K09691; EC 7.5.2.14]
E1742_20305: ABC transporter permease [K09696]
E1742_20310: ATP-binding cassette domain-containing protein [K09697; EC 7.2.2.4]
E1742_01970: lipoprotein-releasing ABC transporter permease subunit [K09808]
E1742_01975: lipoprotein-releasing ABC transporter permease subunit [K09808]
lolD (E1742_01980): lipoprotein-releasing ABC transporter ATP-binding protein LolD [K09810; EC 7.6.2.-]
lptF (E1742_23710): LPS export ABC transporter permease LptF [K07091]
lptG (E1742_23715): LPS export ABC transporter permease LptG [K11720]
lptB (E1742_18925): LPS export ABC transporter ATP-binding protein [K06861; EC 7.5.2.5]
E1742_20885: FtsX-like permease family protein [K09811]
E1742_20890: ATP-binding cassette domain-containing protein [K09812]
E1742_10850: ATP-binding cassette domain-containing protein [K18890]
E1742_05035: peptidase domain-containing ABC transporter [K13409]
E1742_14715: ABC transporter ATP-binding protein/permease [K24821]
E1742_11180: type I secretion system permease/ATPase [K12536]
